# Aminobenzoate degradation - Thermoflexus hugenholtzii
KEGG pathway thug00627
Organism: Thermoflexus hugenholtzii (Prokaryotes > Bacteria > Chloroflexota > Thermoflexus)
Projected from a reference pathway through KEGG orthologs, so not all of it need apply to this organism.
Only part of this genome's gene assignments is listed here.
Class: Metabolism > Xenobiotics biodegradation and metabolism

[Reactions]
  Benzoyl phosphate => Benzoate. Benzoyl phosphate + H2O <=> Benzoate + Orthophosphate (R01421, EC 3.6.1.7). Catalysed by acylphosphatase: KNN16_09210.
